# Bacterial chemotaxis - Pelosinus sp. UFO1
KEGG pathway puf02030
Organism: Pelosinus sp. UFO1 (Prokaryotes > Bacteria > other Bacillota > Pelosinus)
Genes are placed on KEGG's reference pathway by orthology. The organism may not use every step.
Class: Cellular Processes > Cell motility

[Interactions and regulation (reference wiring, genes placed by orthology)]
- UFO1_0840 [cheA]/UFO1_2556 [cheA]/UFO1_3821 [cheA] activates UFO1_0839 [cheY] group (UFO1_0839 [cheY], UFO1_1628 [cheY], UFO1_2567 [cheY], UFO1_3817 [cheY], UFO1_3891 [cheY]), UFO1_0844 [cheB]/UFO1_2557 [cheB] and UFO1_0791 [cheV]/UFO1_2893 [cheV] by phosphorylation.
- UFO1_0844 [cheB]/UFO1_2557 [cheB] activates and inhibits UFO1_0308 [mcp] group (UFO1_0308 [mcp], UFO1_0407 [mcp], UFO1_0714 [mcp], UFO1_0790 [mcp], UFO1_0811 [mcp], UFO1_0842 [mcp], UFO1_0910 [mcp], UFO1_0967 [mcp], UFO1_1031 [mcp], UFO1_1140 [mcp], UFO1_1778 [mcp], UFO1_2285 [mcp], UFO1_2804 [mcp], UFO1_3004 [mcp], UFO1_3056 [mcp], UFO1_3097 [mcp], UFO1_3137 [mcp], UFO1_3309 [mcp], UFO1_3603 [mcp], UFO1_3733 [mcp], UFO1_3819 [mcp], UFO1_3823 [mcp], UFO1_3826 [mcp], UFO1_3835 [mcp], UFO1_3917 [mcp], UFO1_3965 [mcp], UFO1_4541 [mcp], UFO1_4542 [mcp], UFO1_4569 [mcp], UFO1_4659 [mcp], UFO1_4723 [mcp]) by demethylation.
- UFO1_0308 [mcp] group activates the complex of UFO1_0378 [cheW] group (UFO1_0378 [cheW], UFO1_0841 [cheW], UFO1_2555 [cheW], UFO1_3820 [cheW], UFO1_4305 [cheW]) + UFO1_0840 [cheA]/UFO1_2556 [cheA]/UFO1_3821 [cheA].
- UFO1_0839 [cheY] group acts indirectly on the complex of UFO1_2568 [fliN] + UFO1_2569 [fliM] + UFO1_2581 [fliG].
- UFO1_0839 [cheY] group dissociates from UFO1_2554 [cheC].
- UFO1_2554 [cheC] binds UFO1_2553 [cheD].
- UFO1_2553 [cheD] activates UFO1_0308 [mcp] group.
- The complex of UFO1_2568 [fliN] + UFO1_2569 [fliM] + UFO1_2581 [fliG] acts indirectly on the complex of UFO1_1252 [motA] + UFO1_1253 [motB].
- UFO1_0843 [cheR]/UFO1_3818 [cheR]/UFO1_4711 [cheR] activates and inhibits UFO1_0308 [mcp] group by methylation.
- UFO1_3192 [cheX]/UFO1_3816 [cheX]/UFO1_4437 [cheX] inhibits UFO1_0839 [cheY] group by dephosphorylation.
- UFO1_2568 [fliN] inhibits UFO1_0839 [cheY] group by dephosphorylation.
- D-Ribose activates UFO1_1050 [rbsB] group (UFO1_1050 [rbsB], UFO1_1265 [rbsB], UFO1_1325 [rbsB], UFO1_2992 [rbsB], UFO1_3147 [rbsB], UFO1_3460 [rbsB]).
- D-Galactose activates UFO1_2754 [mglB].

[Genes]
- UFO1_0308: methyl-accepting chemotaxis sensory transducer with Cache sensor [K03406]
- UFO1_0407: methyl-accepting chemotaxis sensory transducer with Cache sensor [K03406]
- UFO1_0714: methyl-accepting chemotaxis sensory transducer with Cache sensor [K03406]
- UFO1_0790: methyl-accepting chemotaxis sensory transducer [K03406]
- UFO1_0811: methyl-accepting chemotaxis sensory transducer [K03406]
- UFO1_0842: methyl-accepting chemotaxis sensory transducer [K03406]
- UFO1_0910: methyl-accepting chemotaxis sensory transducer [K03406]
- UFO1_0967: methyl-accepting chemotaxis sensory transducer [K03406]
- UFO1_1031: methyl-accepting chemotaxis sensory transducer [K03406]
- UFO1_1140: methyl-accepting chemotaxis sensory transducer [K03406]
- UFO1_1778: methyl-accepting chemotaxis sensory transducer [K03406]
- UFO1_2285: methyl-accepting chemotaxis sensory transducer [K03406]
- UFO1_2804: methyl-accepting chemotaxis sensory transducer [K03406]
- UFO1_3004: methyl-accepting chemotaxis sensory transducer with Cache sensor [K03406]
- UFO1_3056: methyl-accepting chemotaxis sensory transducer with Cache sensor [K03406]
- UFO1_3097: methyl-accepting chemotaxis sensory transducer with Cache sensor [K03406]
- UFO1_3137: methyl-accepting chemotaxis sensory transducer [K03406]
- UFO1_3309: methyl-accepting chemotaxis sensory transducer with TarH (aspartate) sensor [K03406]
- UFO1_3603: methyl-accepting chemotaxis sensory transducer with Cache sensor [K03406]
- UFO1_3733: methyl-accepting chemotaxis sensory transducer with Cache sensor [K03406]
- UFO1_3819: methyl-accepting chemotaxis sensory transducer [K03406]
- UFO1_3823: methyl-accepting chemotaxis sensory transducer [K03406]
- UFO1_3826: methyl-accepting chemotaxis sensory transducer [K03406]
- UFO1_3835: methyl-accepting chemotaxis sensory transducer [K03406]
- UFO1_3917: methyl-accepting chemotaxis sensory transducer [K03406]
- UFO1_3965: methyl-accepting chemotaxis sensory transducer with Cache sensor [K03406]
- UFO1_4541: methyl-accepting chemotaxis sensory transducer [K03406]
- UFO1_4542: methyl-accepting chemotaxis sensory transducer [K03406]
- UFO1_4569: methyl-accepting chemotaxis sensory transducer with Cache sensor [K03406]
- UFO1_4659: methyl-accepting chemotaxis sensory transducer with Cache sensor [K03406]
- UFO1_4723: methyl-accepting chemotaxis sensory transducer with Cache sensor [K03406]
- UFO1_1050: Periplasmic binding protein domain containing protein [K10439]
- UFO1_1265: Periplasmic binding protein domain containing protein [K10439]
- UFO1_1325: Periplasmic binding protein domain containing protein [K10439]
- UFO1_2992: Periplasmic binding protein domain containing protein [K10439]
- UFO1_3147: Periplasmic binding protein domain containing protein [K10439]
- UFO1_3460: Periplasmic binding protein domain containing protein [K10439]
- UFO1_2754: Periplasmic binding protein domain containing protein [K10540]
- UFO1_0840: CheA signal transduction histidine kinase [K03407; EC 2.7.13.3]
- UFO1_2556: CheA signal transduction histidine kinase [K03407; EC 2.7.13.3]
- UFO1_3821: CheA signal transduction histidine kinase [K03407; EC 2.7.13.3]
- UFO1_0378: CheW protein [K03408]
- UFO1_0841: CheW protein [K03408]
- UFO1_2555: CheW protein [K03408]
- UFO1_3820: CheW protein [K03408]
- UFO1_4305: CheW protein [K03408]
- UFO1_0839: response regulator receiver protein [K03413]
- UFO1_1628: response regulator receiver protein [K03413]
- UFO1_2567: response regulator receiver protein [K03413]
- UFO1_3817: response regulator receiver protein [K03413]
- UFO1_3891: response regulator receiver protein [K03413]
- UFO1_2554: CheC, phosphatase, inhibitor of MCP methylation [K03410]
- UFO1_3192: putative chemotaxis phosphatase, CheX [K03409]
- UFO1_3816: putative chemotaxis phosphatase, CheX [K03409]
- UFO1_4437: putative chemotaxis phosphatase, CheX [K03409]
- UFO1_0844: response regulator receiver modulated CheB methylesterase [K03412; EC 3.1.1.61, 3.5.1.44]
- UFO1_2557: response regulator receiver modulated CheB methylesterase [K03412; EC 3.1.1.61, 3.5.1.44]
- UFO1_0791: response regulator receiver modulated CheW protein [K03415]
- UFO1_2893: response regulator receiver modulated CheW protein [K03415]
- UFO1_2553: CheD, deamidase, stimulates methylation of MCP protein [K03411; EC 3.5.1.44]
- UFO1_0843: MCP methyltransferase, CheR-type [K00575; EC 2.1.1.80]
- UFO1_3818: MCP methyltransferase, CheR-type [K00575; EC 2.1.1.80]
- UFO1_4711: MCP methyltransferase, CheR-type [K00575; EC 2.1.1.80]
- UFO1_2581: flagellar motor switch protein FliG [K02410]
- UFO1_2569: flagellar motor switch protein FliM [K02416]
- UFO1_2568: CheC, phosphatase, inhibitor of MCP methylation / FliN fusion protein [K02417]
- UFO1_1252: MotA/TolQ/ExbB proton channel [K02556]
- UFO1_1253: Motility protein B, N-terminal domain containing protein [K02557]
